Glycerophospholipid metabolism in Mycobacterium brumae
Subsystem of EMBL GEMs Mycobacterium brumae, a genome-scale metabolic model of Mycobacterium brumae. It holds 52 reactions and 20 genes.
The model file names no subsystems; reactions are grouped by the subsystem or pathway that their identifiers have in BiGG, VMH, KEGG or MetaCyc, so a group may be only a fragment of its pathway.

reaction | equation | compartment | EC | gene rule | PMID
2AGPEAT120: 2-acyl-glycerophospho-ethanolamine acyltransferase (n-C12:0) | 2-Acyl-sn-glycero-3-phosphoethanolamine (n-C12:0) + ATP + Dodecanoate (n-C12:0) => AMP + Phosphatidylethanolamine (didodecanoyl, n-C12:0) + Diphosphate | cytosol | - | - | -
2AGPEAT161: 2-acyl-glycerophospho-ethanolamine acyltransferase (n-C16:1) | 2-Acyl-sn-glycero-3-phosphoethanolamine (n-C16:1) + ATP + Hexadecenoate (n-C16:1) => AMP + Phosphatidylethanolamine (dihexadec-9enoyl, n-C16:1) + Diphosphate | cytosol | - | - | -
2AGPEAT181: 2-acyl-glycerophospho-ethanolamine acyltransferase (n-C18:1) | 2-Acyl-sn-glycero-3-phosphoethanolamine (n-C18:1) + ATP + Octadecenoate (n-C18:1) => AMP + Phosphatidylethanolamine (dioctadec-11-enoyl, n-C18:1) + Diphosphate | cytosol | - | - | -
DAGK160: Diacylglycerol kinase (n-C16:0) | 1,2-Diacyl-sn-glycerol (dihexadecanoyl, n-C16:0) + ATP => ADP + H+ + 1,2-dihexadecanoyl-sn-glycerol 3-phosphate | cytosol | 2.7.1.107 | WP_090590799.1 | -
DASYN160: CDP-diacylglycerol synthetase (n-C16:0) | CTP + H+ + 1,2-dihexadecanoyl-sn-glycerol 3-phosphate => CDP-1,2-dihexadecanoylglycerol + Diphosphate | cytosol | 2.7.7.41 | WP_090585271.1 or WP_090585337.1 | -
CDPPT160 | CDP-1,2-dihexadecanoylglycerol + Myo-Inositol => CMP + H+ + Phosphatidyl 1D myo inositol | cytosol | - | WP_090584751.1 | -
PGSA160: Phosphatidylglycerol synthase (n-C16:0) | CDP-1,2-dihexadecanoylglycerol + Glycerol 3-phosphate => CMP + H+ + Phosphatidylglycerophosphate (dihexadecanoyl, n-C16:0) | cytosol | 2.7.8.5 | WP_090584923.1 or WP_090592834.1 | -
PSSA160: Phosphatidylserine syntase (n-C16:0) | CDP-1,2-dihexadecanoylglycerol + L-Serine => CMP + H+ + Phosphatidylserine (dihexadecanoyl, n-C16:0) | cytosol | 2.7.8.8 | WP_090588665.1 | -
PSD160: Phosphatidylserine decarboxylase (n-C16:0) | H+ + Phosphatidylserine (dihexadecanoyl, n-C16:0) => CO2 + Phosphatidylethanolamine (dihexadecanoyl, n-C16:0) | cytosol | 4.1.1.65 | WP_090588664.1 or WP_090592327.1 | -
LPLIPAL2E160: Lysophospholipase L2 (2-acylglycerophosphoethanolamine, n-C16:0) | 2-Acyl-sn-glycero-3-phosphoethanolamine (n-C16:0) + H2O => Sn-Glycero-3-phosphoethanolamine + H+ + Hexadecanoate (n-C16:0) | cytosol | 3.1.1.5 | WP_090588840.1 | -
GPDDA2: Glycerophosphodiester phosphodiesterase (Glycerophosphoethanolamine) | Sn-Glycero-3-phosphoethanolamine + H2O => Ethanolamine + Glycerol 3-phosphate + H+ | cytosol | 3.1.4.46 | WP_090586638.1 | -
G3PAT160: Glycerol-3-phosphate acyltransferase (C16:0) | Glycerol 3-phosphate + Palmitoyl-ACP (n-C16:0ACP) => 1-hexadecanoyl-sn-glycerol 3-phosphate + Acyl carrier protein | cytosol | 2.3.1.15 | WP_090591348.1 | -
AGPAT160: 1-hexadecanoyl-sn-glycerol 3-phosphate O-acyltransferase (n-C16:0) | 1-hexadecanoyl-sn-glycerol 3-phosphate + Palmitoyl-ACP (n-C16:0ACP) => Acyl carrier protein + 1,2-dihexadecanoyl-sn-glycerol 3-phosphate | cytosol | 2.3.1.51 | WP_090586274.1 or WP_090588902.1 or WP_090591629.1 or WP_090592726.1 | -
G3PAT180: Glycerol-3-phosphate acyltransferase (C18:0) | Glycerol 3-phosphate + Octadecanoyl-ACP (n-C18:0ACP) => 1-octadecanoyl-sn-glycerol 3-phosphate + Acyl carrier protein | cytosol | 2.3.1.15 | - | -
AGPAT180: 1-octadecanoyl-sn-glycerol 3-phosphate O-acyltransferase (n-C18:0) | 1-octadecanoyl-sn-glycerol 3-phosphate + Octadecanoyl-ACP (n-C18:0ACP) => Acyl carrier protein + 1,2-dioctadecanoyl-sn-glycerol 3-phosphate | cytosol | 2.3.1.51 | WP_090586274.1 or WP_090588902.1 | -
DASYN180: CDP-diacylglycerol synthetase (n-C18:0) | CTP + H+ + 1,2-dioctadecanoyl-sn-glycerol 3-phosphate => CDP-1,2-dioctadecanoylglycerol + Diphosphate | cytosol | 2.7.7.41 | WP_090585271.1 | -
PSSA180: Phosphatidylserine syntase (n-C18:0) | CDP-1,2-dioctadecanoylglycerol + L-Serine => CMP + H+ + Phosphatidylserine (dioctadecanoyl, n-C18:0) | cytosol | 2.7.8.8 | WP_090588665.1 | -
PSD180: Phosphatidylserine decarboxylase (n-C18:0) | H+ + Phosphatidylserine (dioctadecanoyl, n-C18:0) => CO2 + Phosphatidylethanolamine (dioctadecanoyl, n-C18:0) | cytosol | 4.1.1.65 | WP_090588664.1 or WP_090592327.1 | -
PAPA180: Phosphatidate phosphatase (n-C18:0) | H2O + 1,2-dioctadecanoyl-sn-glycerol 3-phosphate => 1,2-Diacyl-sn-glycerol (dioctadecanoyl, n-C18:0) + Phosphate | cytosol | - | - | -
DAGK180: Diacylglycerol kinase (n-C18:0) | 1,2-Diacyl-sn-glycerol (dioctadecanoyl, n-C18:0) + ATP => ADP + H+ + 1,2-dioctadecanoyl-sn-glycerol 3-phosphate | cytosol | - | WP_090590799.1 | -
G3PD1: Glycerol-3-phosphate dehydrogenase (NAD) | Glycerol 3-phosphate + NAD+ <=> Dihydroxyacetone phosphate + H+ + NADH | cytosol | 1.1.1.94 | WP_090585448.1 or WP_090587478.1 or WP_090588470.1 or WP_090591906.1 | -
LPLIPAL2E180: Lysophospholipase L2 (2-acylglycerophosphoethanolamine, n-C18:0) | 2-Acyl-sn-glycero-3-phosphoethanolamine (n-C18:0) + H2O => Sn-Glycero-3-phosphoethanolamine + H+ + Octadecanoate (n-C18:0) | cytosol | 3.1.1.5 | WP_090588840.1 | -
PGPP160pp: Phosphatidylglycerol phosphate phosphatase (periplasm, n-C16:0) | H2O + Phosphatidylglycerophosphate (dihexadecanoyl, n-C16:0) => Phosphatidylglycerol (dihexadecanoyl, n-C16:0) + Phosphate | periplasm | 3.1.3.27 | - | -
PLIPA2G160pp: Phospholipase A2 (phosphatidylglycerol, n-C16:0) (periplasm) | H2O + Phosphatidylglycerol (dihexadecanoyl, n-C16:0) => 1-Acyl-sn-glycero-3-phosphoglycerol (n-C16:0) + H+ + Hexadecanoate (n-C16:0) | periplasm | - | - | -
LPLIPAL1G160pp: Lysophospholipase L1 (2-acylglycerophosphoglycerol, n-C16:0) (periplasm) | 1-Acyl-sn-glycero-3-phosphoglycerol (n-C16:0) + H2O => Glycerophosphoglycerol + H+ + Hexadecanoate (n-C16:0) | periplasm | - | - | -
PLIPA1E120pp: Phospholipase A1 (phosphatidylethanolamine, n-C12:0) (periplasm) | H2O + Phosphatidylethanolamine (didodecanoyl, n-C12:0) => 2-Acyl-sn-glycero-3-phosphoethanolamine (n-C12:0) + Dodecanoate (n-C12:0) + H+ | periplasm | - | - | -
PLIPA1E160pp: Phospholipase A1 (phosphatidylethanolamine, n-C16:0) (periplasm) | H2O + Phosphatidylethanolamine (dihexadecanoyl, n-C16:0) => 2-Acyl-sn-glycero-3-phosphoethanolamine (n-C16:0) + H+ + Hexadecanoate (n-C16:0) | periplasm | 3.1.1.32 | - | -
PLIPA1E161pp: Phospholipase A1 (phosphatidylethanolamine, n-C16:1) (periplasm) | H2O + Phosphatidylethanolamine (dihexadec-9enoyl, n-C16:1) => 2-Acyl-sn-glycero-3-phosphoethanolamine (n-C16:1) + H+ + Hexadecenoate (n-C16:1) | periplasm | - | - | -
PLIPA1E180pp: Phospholipase A1 (phosphatidylethanolamine, n-C18:0) (periplasm) | H2O + Phosphatidylethanolamine (dioctadecanoyl, n-C18:0) => 2-Acyl-sn-glycero-3-phosphoethanolamine (n-C18:0) + H+ + Octadecanoate (n-C18:0) | periplasm | 3.1.1.32 | - | -
PLIPA1E181pp: Phospholipase A1 (phosphatidylethanolamine, n-C18:1) (periplasm) | H2O + Phosphatidylethanolamine (dioctadec-11-enoyl, n-C18:1) => 2-Acyl-sn-glycero-3-phosphoethanolamine (n-C18:1) + H+ + Octadecenoate (n-C18:1) | periplasm | - | - | -
CDAPPA120: CDP-Diacylglycerol pyrophostatase (n-C12:0) | CDP-1,2-didodecanoylglycerol + H2O => CMP + 2 H+ + 1,2-didodecanoyl-sn-glycerol 3-phosphate | cytosol | 3.6.1.26 | - | -
DASYN120: CDP-diacylglycerol synthetase (n-C12:0) | CTP + H+ + 1,2-didodecanoyl-sn-glycerol 3-phosphate => CDP-1,2-didodecanoylglycerol + Diphosphate | cytosol | 2.7.7.41 | WP_090585271.1 | -
PAPA120: Phosphatidate phosphatase (n-C12:0) | H2O + 1,2-didodecanoyl-sn-glycerol 3-phosphate => 1,2-Diacyl-sn-glycerol (didodecanoyl, n-C12:0) + Phosphate | cytosol | - | - | -
DAGK120: Diacylglycerol kinase (n-C12:0) | 1,2-Diacyl-sn-glycerol (didodecanoyl, n-C12:0) + ATP => ADP + H+ + 1,2-didodecanoyl-sn-glycerol 3-phosphate | cytosol | - | WP_090590799.1 | -
CDAPPA140: CDP-Diacylglycerol pyrophostatase (n-C14:0) | CDP-1,2-ditetradecanoylglycerol + H2O => CMP + 2 H+ + 1,2-ditetradecanoyl-sn-glycerol 3-phosphate | cytosol | 3.6.1.26 | - | -
DASYN140: CDP-diacylglycerol synthetase (n-C14:0) | CTP + H+ + 1,2-ditetradecanoyl-sn-glycerol 3-phosphate => CDP-1,2-ditetradecanoylglycerol + Diphosphate | cytosol | 2.7.7.41 | WP_090585271.1 | -
PAPA140: Phosphatidate phosphatase (n-C14:0) | H2O + 1,2-ditetradecanoyl-sn-glycerol 3-phosphate => 1,2-Diacyl-sn-glycerol (ditetradecanoyl, n-C14:0) + Phosphate | cytosol | - | - | -
DAGK140: Diacylglycerol kinase (n-C14:0) | 1,2-Diacyl-sn-glycerol (ditetradecanoyl, n-C14:0) + ATP => ADP + H+ + 1,2-ditetradecanoyl-sn-glycerol 3-phosphate | cytosol | - | WP_090590799.1 | -
CDAPPA160190: CDP-Diacylglycerol pyrophostatase (C16:0, C19:0) | H2O + Cdp diacylglycerol (C16:0, C19:0) => CMP + 2 H+ + 1,2-sn-glycerol 3-phosphate | cytosol | - | - | -
DASYN160190: CDP-diacylglycerol synthetase (C16:0, C19:0) | CTP + H+ + 1,2-sn-glycerol 3-phosphate => Diphosphate + Cdp diacylglycerol (C16:0, C19:0) | cytosol | - | WP_090585337.1 | -
CDAPPA161: CDP-Diacylglycerol pyrophostatase (n-C16:1) | CDP-1,2-dihexadec-9-enoylglycerol + H2O => CMP + 2 H+ + 1,2-dihexadec-9-enoyl-sn-glycerol 3-phosphate | cytosol | 3.6.1.26 | - | -
DASYN161: CDP-diacylglycerol synthetase (n-C16:1) | CTP + H+ + 1,2-dihexadec-9-enoyl-sn-glycerol 3-phosphate => CDP-1,2-dihexadec-9-enoylglycerol + Diphosphate | cytosol | 2.7.7.41 | WP_090585271.1 | -
PAPA161: Phosphatidate phosphatase (n-C16:1) | H2O + 1,2-dihexadec-9-enoyl-sn-glycerol 3-phosphate => 1,2-Diacyl-sn-glycerol (dihexadec-9-enoyl, n-C16:1) + Phosphate | cytosol | - | - | -
DAGK161: Diacylglycerol kinase (n-C16:1) | 1,2-Diacyl-sn-glycerol (dihexadec-9-enoyl, n-C16:1) + ATP => ADP + H+ + 1,2-dihexadec-9-enoyl-sn-glycerol 3-phosphate | cytosol | - | WP_090590799.1 | -
CDAPPA181: CDP-Diacylglycerol pyrophostatase (n-C18:1) | CDP-1,2-dioctadec-11-enoylglycerol + H2O => CMP + 2 H+ + 1,2-dioctadec-11-enoyl-sn-glycerol 3-phosphate | cytosol | 3.6.1.26 | - | -
DASYN181: CDP-diacylglycerol synthetase (n-C18:1) | CTP + H+ + 1,2-dioctadec-11-enoyl-sn-glycerol 3-phosphate => CDP-1,2-dioctadec-11-enoylglycerol + Diphosphate | cytosol | 2.7.7.41 | WP_090585271.1 | -
PAPA181: Phosphatidate phosphatase (n-C18:1) | H2O + 1,2-dioctadec-11-enoyl-sn-glycerol 3-phosphate => 1,2-Diacyl-sn-glycerol (dioctadec-11-enoyl, n-C18:1) + Phosphate | cytosol | - | - | -
DAGK181: Diacylglycerol kinase (n-C18:1) | 1,2-Diacyl-sn-glycerol (dioctadec-11-enoyl, n-C18:1) + ATP => ADP + H+ + 1,2-dioctadec-11-enoyl-sn-glycerol 3-phosphate | cytosol | - | WP_090590799.1 | -
CDAPPA190 | H2O + Cdp diacylglycerol (C19:0, C19:0) => CMP + 2 H+ + 1,2-sn-glycerol 3-phosphate | cytosol | - | - | -
DASYN190190 | CTP + H+ + 1,2-sn-glycerol 3-phosphate => Diphosphate + Cdp diacylglycerol (C19:0, C19:0) | cytosol | - | WP_090585337.1 | -
DAGK141: Diacylglycerol kinase (n-C14:1) | 1,2-Diacyl-sn-glycerol (ditetradec-7-enoyl, n-C14:1) + ATP => ADP + H+ + 1,2-ditetradec-7-enoyl-sn-glycerol 3-phosphate | cytosol | - | WP_090590799.1 | -
PAPA141: Phosphatidate phosphatase (n-C14:1) | H2O + 1,2-ditetradec-7-enoyl-sn-glycerol 3-phosphate => 1,2-Diacyl-sn-glycerol (ditetradec-7-enoyl, n-C14:1) + Phosphate | cytosol | - | - | -

Genes: WP_090586274.1, WP_090588902.1, WP_090591629.1, WP_090592726.1, WP_090584751.1, WP_090590799.1, WP_090585271.1, WP_090585337.1, WP_090591348.1, WP_090585448.1, WP_090587478.1, WP_090588470.1, WP_090591906.1, WP_090586638.1, WP_090588840.1, WP_090584923.1, WP_090592834.1, WP_090588664.1, WP_090592327.1, WP_090588665.1